Organism: Methanobacterium formicicum DSM 3637. Proteins placed by automatic annotation (unreviewed entries).

Member: diphthine synthase (EC 2.1.1.98). Genes: dphB (A994_06356, K2RTG2)
  2-[(3S)-amino-3-carboxypropyl]-L-histidyl-[translation elongation factor 2] + 3 S-adenosyl-L-methionine = diphthine-[translation elongation factor 2] + 3 S-adenosyl-L-homocysteine + 3 H(+) [RHEA:36415]
Member: 2-(3-amino-3-carboxypropyl)histidine synthase (EC 2.5.1.108). Genes: A994_00920 (K2REK3)
  L-histidyl-[translation elongation factor 2] + S-adenosyl-L-methionine = 2-[(3S)-amino-3-carboxypropyl]-L-histidyl-[translation elongation factor 2] + S-methyl-5'-thioadenosine + H(+) [RHEA:36783]

Pathway: peptidyl-diphthamide biosynthesis (protein modification) in Methanobacterium formicicum DSM 3637.
